Purine nucleoside salvage in Porphyromonas gingivalis ATCC 33277

Class: Purine metabolism. Proteins placed by automatic annotation (unreviewed entries).

Other members. Genes: PGN_1412 (B2RKN6)
